A KEGG organism pathway
Organism: Mycobacteroides stephanolepidis (Prokaryotes > Bacteria > Actinomycetota > Mycobacteroides)
The steps and any description are KEGG's general ones. This genome's genes are matched to them by orthology.

Reaction sequence 1 (genes listed for only part of it)
1) GTP => Formamidopyrimidine nucleoside triphosphate. GTP + H2O <=> Formamidopyrimidine nucleoside triphosphate (R00428, EC 3.5.4.16). Catalysed by GTP cyclohydrolase IA: folE (MSTE_00482).
2) Formamidopyrimidine nucleoside triphosphate => 2,5-Diaminopyrimidine nucleoside triphosphate. Formamidopyrimidine nucleoside triphosphate + H2O <=> 2,5-Diaminopyrimidine nucleoside triphosphate + Formate (R05046, EC 3.5.4.16). Catalysed by GTP cyclohydrolase IA: folE.
3) 2,5-Diaminopyrimidine nucleoside triphosphate <=> 2,5-Diamino-6-(5'-triphosphoryl-3',4'-trihydroxy-2'-oxopentyl)-amino-4-oxopyrimidine (R05048, EC 3.5.4.16). Catalysed by GTP cyclohydrolase IA: folE.
4) 2,5-Diamino-6-(5'-triphosphoryl-3',4'-trihydroxy-2'-oxopentyl)-amino-4-oxopyrimidine => 7,8-Dihydroneopterin 3'-triphosphate. 7,8-Dihydroneopterin 3'-triphosphate + H2O <=> 2,5-Diamino-6-(5'-triphosphoryl-3',4'-trihydroxy-2'-oxopentyl)-amino-4-oxopyrimidine (R04639, EC 3.5.4.16). Catalysed by GTP cyclohydrolase IA: folE.
5) 7,8-Dihydroneopterin 3'-triphosphate => Dihydroneopterin phosphate. Reaction R04638. No gene is listed for this step.
6) Dihydroneopterin phosphate => 7,8-Dihydroneopterin. Reaction R04621. No gene is listed for this step.
  Alternative to steps 5-6: 7,8-Dihydroneopterin 3'-triphosphate => 7,8-Dihydroneopterin. 7,8-Dihydroneopterin 3'-triphosphate + 3 H2O <=> 7,8-Dihydroneopterin + 3 Orthophosphate (R04620, EC 3.1.3.1). Catalysed by alkaline phosphatase: MSTE_00082; alkaline phosphatase D: MSTE_03894.
7) 7,8-Dihydroneopterin => 6-(Hydroxymethyl)-7,8-dihydropterin. 7,8-Dihydroneopterin <=> Glycolaldehyde + 6-(Hydroxymethyl)-7,8-dihydropterin (R03504, EC 4.1.2.25). Catalysed by 7,8-dihydroneopterin aldolase/epimerase/oxygenase: MSTE_00484.
8) 6-(Hydroxymethyl)-7,8-dihydropterin => 6-Hydroxymethyl-7,8-dihydropterin diphosphate. ATP + 6-(Hydroxymethyl)-7,8-dihydropterin <=> AMP + 6-Hydroxymethyl-7,8-dihydropterin diphosphate (R03503, EC 2.7.6.3). Catalysed by 2-amino-4-hydroxy-6-hydroxymethyldihydropteridine diphosphokinase: MSTE_00485.
9) From the product of step 7: 6-(Hydroxymethyl)-7,8-dihydropterin => Dihydropteroate. 6-(Hydroxymethyl)-7,8-dihydropterin + 4-Aminobenzoate <=> Dihydropteroate + H2O (R03066, EC 2.5.1.15). Catalysed by dihydropteroate synthase: MSTE_00483.
10) From the product of step 8: 6-Hydroxymethyl-7,8-dihydropterin diphosphate => Dihydropteroate. 6-Hydroxymethyl-7,8-dihydropterin diphosphate + 4-Aminobenzoate <=> Diphosphate + Dihydropteroate (R03067, EC 2.5.1.15). Catalysed by dihydropteroate synthase: MSTE_00483.
11) Dihydropteroate => Dihydrofolate. ATP + Dihydropteroate + L-Glutamate <=> ADP + Orthophosphate + Dihydrofolate (R02237, EC 6.3.2.12, 6.3.2.17). Catalysed by dihydrofolate synthase / folylpolyglutamate synthase: MSTE_01603.
12) Dihydrofolate <=> Tetrahydrofolate. Tetrahydrofolate + NAD+ <=> Dihydrofolate + NADH + H+ (R00936, EC 1.5.1.3). Catalysed by dihydrofolate reductase: MSTE_03070. Alternatively: Tetrahydrofolate + NADP+ <=> Dihydrofolate + NADPH + H+ (R00939, EC 1.5.1.3). Catalysed by dihydrofolate reductase: MSTE_03070.

Reaction sequence 2 (genes listed for only part of it)
1) GTP => (8S)-3',8-Cyclo-7,8-dihydroguanosine 5'-triphosphate. GTP + S-Adenosyl-L-methionine + Reduced acceptor <=> (8S)-3',8-Cyclo-7,8-dihydroguanosine 5'-triphosphate + 5'-Deoxyadenosine + L-Methionine + Acceptor (R09394, EC 4.1.99.22). Catalysed by GTP 3',8-cyclase: moaA (MSTE_00808).
2) (8S)-3',8-Cyclo-7,8-dihydroguanosine 5'-triphosphate => Precursor Z. (8S)-3',8-Cyclo-7,8-dihydroguanosine 5'-triphosphate + H2O <=> Precursor Z + Diphosphate (R11372, EC 4.6.1.17). Catalysed by cyclic pyranopterin monophosphate synthase: moaC (MSTE_00799).
3) Precursor Z => Molybdopterin. Precursor Z + 2 Thiocarboxy-[sulfur-carrier protein] <=> Molybdopterin + 2 Sulfur-carrier protein (R09395, EC 2.8.1.12). Catalysed by molybdopterin synthase catalytic subunit: MSTE_00801.
4) Molybdopterin => Adenylated molybdopterin. Reaction R09726. No gene is listed for this step.
5) Adenylated molybdopterin => Molybdoenzyme molybdenum cofactor. Adenylated molybdopterin + Molybdate <=> Molybdoenzyme molybdenum cofactor + AMP + H2O (R09735, EC 2.10.1.1). Catalysed by molybdopterin molybdotransferase: MSTE_00598, MSTE_01059.

Further reactions
  GTP => 2,5-Diamino-6-(5-phospho-D-ribosylamino)pyrimidin-4(3H)-one. GTP + 4 H2O <=> Formate + 2,5-Diamino-6-(5-phospho-D-ribosylamino)pyrimidin-4(3H)-one + 2 Orthophosphate (R00425, EC 3.5.4.25). Catalysed by 3,4-dihydroxy 2-butanone 4-phosphate synthase / GTP cyclohydrolase II: ribBA (MSTE_02744).
  7,8-Dihydroneopterin => 7,8-Dihydroxanthopterin. 7,8-Dihydroneopterin + Oxygen <=> 7,8-Dihydroxanthopterin + Formate + Glycolaldehyde (R11037, EC 1.13.11.81). Catalysed by 7,8-dihydroneopterin aldolase/epimerase/oxygenase: MSTE_00484.
  7,8-Dihydroneopterin <=> 7,8-Dihydromonapterin (R11073, EC 5.1.99.8). Catalysed by 7,8-dihydroneopterin aldolase/epimerase/oxygenase: MSTE_00484.
  Dihydrofolate <=> Folate. Dihydrofolate + NAD+ <=> Folate + NADH + H+ (R02235, EC 1.5.1.3). Catalysed by dihydrofolate reductase: MSTE_03070.
  Folate => Tetrahydrofolate. Tetrahydrofolate + 2 NAD+ <=> Folate + 2 NADH + 2 H+ (R00937, EC 1.5.1.3). Catalysed by dihydrofolate reductase: MSTE_03070.
  Tetrahydrofolate <=> THF-L-glutamate. ATP + Tetrahydrofolate + L-Glutamate <=> ADP + Orthophosphate + THF-L-glutamate (R00942, EC 6.3.2.17). Catalysed by dihydrofolate synthase / folylpolyglutamate synthase: MSTE_01603.
  Folate => Tetrahydrofolate. Tetrahydrofolate + 2 NADP+ <=> Folate + 2 NADPH + 2 H+ (R00940, EC 1.5.1.3). Catalysed by dihydrofolate reductase: MSTE_03070.
  Dihydrofolate <=> Folate. Dihydrofolate + NADP+ <=> Folate + NADPH + H+ (R02236, EC 1.5.1.3). Catalysed by dihydrofolate reductase: MSTE_03070.
  4a-Hydroxytetrahydrobiopterin => Dihydrobiopterin. 4a-Hydroxytetrahydrobiopterin <=> Dihydrobiopterin + H2O (R04734, EC 4.2.1.96). Catalysed by 4a-hydroxytetrahydrobiopterin dehydratase: MSTE_01276.
  7,8-Dihydrobiopterin => Tetrahydrobiopterin. Tetrahydrobiopterin + NADP+ <=> 7,8-Dihydrobiopterin + NADPH + H+ (R11765, EC 1.5.1.3). Catalysed by dihydrofolate reductase: MSTE_03070.
  Molybdoenzyme molybdenum cofactor => Guanylyl molybdenum cofactor. Molybdoenzyme molybdenum cofactor + GTP <=> Guanylyl molybdenum cofactor + Diphosphate (R11581, EC 2.7.7.77). Catalysed by molybdenum cofactor guanylyltransferase: mobA (MSTE_01597).
  Chorismate => 4-Amino-4-deoxychorismate. Chorismate + L-Glutamine <=> 4-Amino-4-deoxychorismate + L-Glutamate (R01716, EC 2.6.1.85). Catalysed by para-aminobenzoate synthetase component II: MSTE_00036; para-aminobenzoate synthetase component I: MSTE_01078.
  4-Amino-4-deoxychorismate => 4-Aminobenzoate. 4-Amino-4-deoxychorismate <=> 4-Aminobenzoate + Pyruvate (R05553, EC 4.1.3.38). Catalysed by 4-amino-4-deoxychorismate lyase: MSTE_00688.
  THF-polyglutamate <=> THF-polyglutamate. ATP + THF-polyglutamate(n) + L-Glutamate <=> ADP + Orthophosphate + THF-polyglutamate(n+1) (R04241, EC 6.3.2.17). Catalysed by dihydrofolate synthase / folylpolyglutamate synthase: MSTE_01603.

Other genes on the map
  [EC:3.1.3.1]

This pathway is Folate biosynthesis - Mycobacteroides stephanolepidis.
KEGG pathway mste00790
Class: Metabolism > Metabolism of cofactors and vitamins

Modules complete in this genome
  Tetrahydrofolate biosynthesis, GTP => THF (M00126)
